# Protein degradation > peptide tagging > Small-Ubiquitin-like-Modifier (SUMO)-anchor modification (sumoylation) > SUMO maturation > ULP1/ESD4 protease

Organism: Ostreococcus lucimarinus
Source: MapMan bin assignment (Mercator4 X4, Ensembl Plants 39)

Genes assigned to this bin (1):
- OSTLU_7192 (predicted protein)

Identifier: 19.4.2.2.1
Parent bin: Protein degradation > peptide tagging > Small-Ubiquitin-like-Modifier (SUMO)-anchor modification (sumoylation) > SUMO maturation
